Organism: Litorivicinus lipolyticus. Proteins placed by automatic annotation (unreviewed entries).

Sub-pathway: pyridoxal 5'-phosphate from pyridoxine 5'-phosphate
Step 1 of 1: pyridoxal 5'-phosphate synthase (EC 1.4.3.5). Genes: pdxH (GH975_02025, A0A5Q2QBN7)
  pyridoxine 5'-phosphate + O2 = pyridoxal 5'-phosphate + H2O2 [RHEA:15149]
  pyridoxamine 5'-phosphate + O2 + H2O = pyridoxal 5'-phosphate + H2O2 + NH4(+) [RHEA:15817]

Pathway: pyridoxal 5'-phosphate salvage (cofactor metabolism) in Litorivicinus lipolyticus.
